Other glycan degradation - Triplophysa dalaica
KEGG pathway tdw00511
Organism: Triplophysa dalaica (Eukaryotes > Animals > Fishes > Cypriniformes)
The steps and any description are KEGG's general ones. This genome's genes are matched to them by orthology.
Class: Metabolism > Glycan biosynthesis and metabolism

[Genes]
  man2c1 (130414467): alpha-mannosidase 2C1 [K01191; EC 3.2.1.24]
  manba (130431582): beta-mannosidase [K01192; EC 3.2.1.25]
  gba1 (130432890): glucosylceramidase [K01201; EC 3.2.1.45]
  fuca2 (130436868): alpha-L-fucosidase [K01206; EC 3.2.1.51]
  engase (130426602): mannosyl-glycoprotein endo-beta-N-acetylglucosaminidase [K01227; EC 3.2.1.96]
  zgc:153169 (130431219): N4-(beta-N-acetylglucosaminyl)-L-asparaginase [K01444; EC 3.5.1.26]
  aga (130438426): N4-(beta-N-acetylglucosaminyl)-L-asparaginase [K01444; EC 3.5.1.26]
  glb1 (130434759): beta-galactosidase [K12309; EC 3.2.1.23]
  man2b1 (130410402): lysosomal alpha-mannosidase [K12311; EC 3.2.1.24]
  neu3.1 (130407782): sialidase-2/3/4 [K12357; EC 3.2.1.18]
  130408113: sialidase-2/3/4 [K12357; EC 3.2.1.18]
  neu4 (130428932): sialidase-2/3/4 [K12357; EC 3.2.1.18]
  hexa (130414066): hexosaminidase [K12373; EC 3.2.1.52]
  hexb (130419847): hexosaminidase [K12373; EC 3.2.1.52]
  zgc:113333 (130425502): hexosaminidase [K14459; EC 3.2.1.52]
  hexd (130439405): hexosaminidase [K14459; EC 3.2.1.52]
  gba2 (130419629): non-lysosomal glucosylceramidase [K17108; EC 3.2.1.45]
